Acetoin degradation in Arthrobacter rhombi

Class: Ketone degradation. Proteins placed by automatic annotation (unreviewed entries).

Other members. Genes: FM101_07810 (A0A1R4G543)
